One subsystem of Gut microbiome atlas model msp_1692, a genome-scale metabolic model of unclassified Muribaculaceae (metagenomic species pangenome msp_1692): 8 reactions.
The model file names no subsystems; reactions are grouped by the subsystem or pathway that their identifiers have in BiGG, VMH, KEGG or MetaCyc, so a group may be only a fragment of its pathway.

1. Butanoyl-CoA:oxygen 2-oxidoreductase, EC 1.3.3.6, 1.3.99.2, 1.3.99.3, 1.3.99.-
   Crotonyl-CoA + FADH2 → FAD + Butyryl-CoA  (cytosol)

2. Palmitoyl-CoA:oxygen 2-oxidoreductase, EC 1.3.3.6, 1.3.99.3, 1.3.99.13, 1.3.99.-
   FADH2 + (2E)-Hexadecenoyl-CoA → FAD + Palmitoyl-CoA  (cytosol)

3. Octanoyl-CoA:oxygen 2-oxidoreductase, EC 1.3.3.6, 1.3.99.3, 1.3.99.13, 1.3.99.-
   FADH2 + (2E)-Octenoyl-CoA → FAD + Octanoyl-CoA  (cytosol)

4. Lauroyl-CoA:(acceptor) 2,3-oxidoreductase, EC 1.3.3.6, 1.3.99.3, 1.3.99.13, 1.3.99.-
   FADH2 + (2E)-Dodecenoyl-CoA → FAD + Lauroyl-CoA  (cytosol)

5. Tetradecanoyl-CoA:(acceptor) 2,3-oxidoreductase, EC 1.3.3.6, 1.3.99.3, 1.3.99.13, 1.3.99.-
   FADH2 + (2E)-Tetradecenoyl-CoA → FAD + Myristoyl-CoA  (cytosol)

6. Hexanoyl-CoA:(acceptor) 2,3-oxidoreductase, EC 1.3.3.6, 1.3.99.2, 1.3.99.3, 1.3.99.13, 1.3.99.-
   FADH2 + (2E)-Hexenoyl-CoA → FAD + Hexanoyl-CoA  (cytosol)

7. Decanoyl-CoA:(acceptor) 2,3-oxidoreductase, EC 1.3.3.6, 1.3.99.3, 1.3.99.13, 1.3.99.-
   FADH2 + (2E)-Decenoyl-CoA → FAD + Decanoyl-CoA  (cytosol)

8. Rubredoxin:NAD+ oxidoreductase, EC 1.18.1.1, 1.18.1.4
   NAD + Reduced rubredoxin ⇌ NADH + H+ + Oxidized rubredoxin  (cytosol)

Subsystem: Fatty Acid Degradation